Organism: Rattus norvegicus (translated from human by orthology)
Evidence: text mining, prediction, high-throughput screens or automatic expansion of pathway diagrams; not curated as such by hand

Text-mined or predicted regulation:
1. A0A0G2JSI8 regulates transcription of [this gene product] [HTRIdb, ReMap, DoRothEA confidence D; PMID 20610535]
2. Transcription factors without a cited paper, each regulates transcription of [this gene product]: A0A0G2JXN7, A0A8I5ZMT2, A0A8I5ZW83, A0A8I6ADX8, A0A8I6AKC1, A0A8I6GBK7, A6HC66, A6HIJ2, A6HJ62, A6I0N3, A6ILF7, A6IUK8, A6JIQ4, A6JL80, A6K7B1, A6KCI3, Arnt, Ascl1, Atf2, Atf7, B0BMU5, Bach2, Batf, Bcl11a, Bcl6, Bmal1, Creb1, Ebf1, Eomes, Esrra, Etv6, Fli1, Fosl1, Fosl2, Foxm1, Foxo1, Foxp2, Gata1, Gata6, Grhl2, Gtf2b, Jund, Lef1, Mafb, Maff, Mafg, Mef2a, Mef2c, Meis1, Mitf, Myc, Myod1, Nfe2l1, Nfe2l2, Nfic, Nme2, Nr3c1, Onecut1, Pax5, Pax8, Pdx1, Pou4f2, Prox1, Rbpj, Rela, Runx2, Runx3, Rxra, Smad5, Sox10, Sox11, Sp1, Tal1, Tcf12, Tcf7, Tead4, Terf1, Tp53, Tp63, Yy1, Zc3h8, Zfp1007l1, Zfp273l-ps1, Znf143, Znf750 [ReMap, DoRothEA confidence D]; A0A8I5ZMQ8, A6IHU9, Egr1, Fos, Foxa1, Gata2, Gata3, Runx1, Spi1, Tfap2c [PAZAR, ReMap, DoRothEA confidence B]; A6HB98, Atf3, Bhlhe40, Crem [ARACNe-GTEx, ReMap, DoRothEA confidence C]; Cebpb, Clock, Max [JASPAR, ReMap, DoRothEA confidence C]; Esr1, Hnf4a [PAZAR, DoRothEA confidence D]; Ets1 [ARACNe-GTEx, PAZAR, DoRothEA confidence D]; Foxp1 [HOCOMOCO, PAZAR, ReMap, DoRothEA confidence B]; Jun [ENCODE-proximal, JASPAR, ReMap, DoRothEA confidence C]; Nfatc1 [ARACNe-GTEx, HOCOMOCO, ReMap, DoRothEA confidence B]; Otx2 [HOCOMOCO, ReMap, DoRothEA confidence C]; Rad21 [ENCODE-proximal]; Twist1 [HOCOMOCO, JASPAR, ReMap, DoRothEA confidence C]

Target: A6K0T7
Identifier: A6K0T7